ECM-receptor interaction - Ylistrum balloti (Ballot's saucer scallop)
KEGG pathway yba04512
Organism: Ylistrum balloti (Ballot's saucer scallop) (Eukaryotes > Animals > other Protostomes > Mollusks)
The steps and any description are KEGG's general ones. This genome's genes are matched to them by orthology.
Only part of this genome's gene assignments is listed here.
Class: Environmental Information Processing > Signaling molecules and interaction

Interactions and regulation (reference wiring, genes placed by orthology):
  Key: -> activation, -| inhibition, => induced expression, =| repressed expression, --- binding, -+- dissociation, ..> indirect effect, -/- lost interaction, ... state change.
  132556778 [COL1A] group (132556778 [COL1A], 132556772 [COL2A], 132546810 [COL4A], 132558106 [COL4A], 132547568 [COL6A], 132553182 [COL9A]) -> 132550660 [ITGB1]
  132546104 [LAMC1] group (132546104 [LAMC1], 132543416 [LAMB1], 132565082 [LAMA1_2], 132543147 [LAMA3_5]) -> 132550660 [ITGB1]
  132556778 [COL1A] group -> 132550660 [ITGB1]
  132546104 [LAMC1] group -> 132550660 [ITGB1]
  132554927 [FRAS1] -> the complex of 132545270 [ITGA8] + 132550660 [ITGB1]
  132546104 [LAMC1] group -> 132550660 [ITGB1]
  132545992 [RELN] -> 132550660 [ITGB1]
  132556778 [COL1A] group -> 132550660 [ITGB1]
  132556778 [COL1A] group -> 132550660 [ITGB1]
  132546104 [LAMC1] group -> 132550660 [ITGB1]
  132546104 [LAMC1] group -> 132557336 [SV2]
  132556778 [COL1A] group -> 132550660 [ITGB1]
  132556778 [COL1A] group -> 132550660 [ITGB1]
  132546104 [LAMC1] group -> 132550660 [ITGB1]
  132546104 [LAMC1] group -> 132550603 [DAG1]
  132552970 [AGRN] -> 132550603 [DAG1]
  132546104 [LAMC1] group -> the complex of 132560869 [ITGA7] + 132550660 [ITGB1]

Genes:
  132546104: laminin, gamma 1 [K05635]
  132543416: laminin, beta 1 [K05636]
  132565082: laminin, alpha 1/2 [K05637]
  132550660: integrin beta 1 [K05719]
  132556778: collagen type I alpha [K06236]
  132546810: uncharacterized PE-PGRS family protein PE_PGRS54-like [K06237]
  132558106: collagen alpha-5(IV) chain-like [K06237]
  132547568: collagen type VI alpha [K06238]
  132543147: laminin, alpha 3/5 [K06240]
  132545992: reelin [K06249; EC 3.4.21.-]
  132552970: agrin [K06254]
  132557336: MFS transporter, VNT family, synaptic vesicle glycoprotein 2 [K06258]
  132544780: CD36 antigen [K06259]
  132550603: dystroglycan 1 [K06265]
  132560869: integrin alpha 7 [K06583]
  132545270: integrin alpha 8 [K06584]
  132550661: integrin beta 6 [K06589]
  132553182: collagen type IX alpha [K08131]
  132556772: collagen type II alpha [K19719]
  132554927: extracelluar matrix protein FRAS1 [K23379]
